EMBL GEMs Maricaulis salignorans DSM 16077: Transport, Inner Membrane
Organism: Maricaulis salignorans DSM 16077
94 reactions and 27 genes.
The model file names no subsystems; reactions are grouped by the subsystem or pathway that their identifiers have in BiGG, VMH, KEGG or MetaCyc, so a group may be only a fragment of its pathway.

1. 2-Acyl-sn-glycero-3-phosphoethanolamine (n-C12:0) transporter via facilitated diffusion (periplasm) (2AGPE120tipp)
   2-Acyl-sn-glycero-3-phosphoethanolamine (n-C12:0) [periplasm] => 2-Acyl-sn-glycero-3-phosphoethanolamine (n-C12:0) [cytosol]

2. 2-Acyl-sn-glycero-3-phosphoethanolamine (n-C14:0) transporter via facilitated diffusion (periplasm) (2AGPE140tipp)
   2-Acyl-sn-glycero-3-phosphoethanolamine (n-C14:0) [periplasm] => 2-Acyl-sn-glycero-3-phosphoethanolamine (n-C14:0) [cytosol]

3. 2-Acyl-sn-glycero-3-phosphoethanolamine (n-C14:1) transporter via facilitated diffusion (periplasm) (2AGPE141tipp)
   2-Acyl-sn-glycero-3-phosphoethanolamine (n-C14:1) [periplasm] => 2-Acyl-sn-glycero-3-phosphoethanolamine (n-C14:1) [cytosol]

4. 2-Acyl-sn-glycero-3-phosphoethanolamine (n-C16:0) transporter via facilitated diffusion (periplasm) (2AGPE160tipp)
   2-Acyl-sn-glycero-3-phosphoethanolamine (n-C16:0) [periplasm] => 2-Acyl-sn-glycero-3-phosphoethanolamine (n-C16:0) [cytosol]

5. 2-Acyl-sn-glycero-3-phosphoethanolamine (n-C16:1) transporter via facilitated diffusion (periplasm) (2AGPE161tipp)
   2-Acyl-sn-glycero-3-phosphoethanolamine (n-C16:1) [periplasm] => 2-Acyl-sn-glycero-3-phosphoethanolamine (n-C16:1) [cytosol]

6. 2-Acyl-sn-glycero-3-phosphoethanolamine (n-C18:0) transporter via facilitated diffusion (periplasm) (2AGPE180tipp)
   2-Acyl-sn-glycero-3-phosphoethanolamine (n-C18:0) [periplasm] => 2-Acyl-sn-glycero-3-phosphoethanolamine (n-C18:0) [cytosol]

7. 2-Acyl-sn-glycero-3-phosphoethanolamine (n-C18:1) transporter via facilitated diffusion (periplasm) (2AGPE181tipp)
   2-Acyl-sn-glycero-3-phosphoethanolamine (n-C18:1) [periplasm] => 2-Acyl-sn-glycero-3-phosphoethanolamine (n-C18:1) [cytosol]

8. 2-Acyl-sn-glycero-3-phosphoglycerol (n-C12:0) transporter via facilitated diffusion (periplasm) (2AGPG120tipp)
   2-Acyl-sn-glycero-3-phosphoglycerol (n-C12:0) [periplasm] => 2-Acyl-sn-glycero-3-phosphoglycerol (n-C12:0) [cytosol]

9. 2-Acyl-sn-glycero-3-phosphoglycerol (n-C14:0) transporter via facilitated diffusion (periplasm) (2AGPG140tipp)
   2-Acyl-sn-glycero-3-phosphoglycerol (n-C14:0) [periplasm] => 2-Acyl-sn-glycero-3-phosphoglycerol (n-C14:0) [cytosol]

10. 2-Acyl-sn-glycero-3-phosphoglycerol (n-C14:1) transporter via facilitated diffusion (periplasm) (2AGPG141tipp)
   2-Acyl-sn-glycero-3-phosphoglycerol (n-C14:1) [periplasm] => 2-Acyl-sn-glycero-3-phosphoglycerol (n-C14:1) [cytosol]

11. 2-Acyl-sn-glycero-3-phosphoglycerol (n-C16:0) transporter via facilitated diffusion (periplasm) (2AGPG160tipp)
   2-Acyl-sn-glycero-3-phosphoglycerol (n-C16:0) [periplasm] => 2-Acyl-sn-glycero-3-phosphoglycerol (n-C16:0) [cytosol]

12. 2-Acyl-sn-glycero-3-phosphoglycerol (n-C16:1) transporter via facilitated diffusion (periplasm) (2AGPG161tipp)
   2-Acyl-sn-glycero-3-phosphoglycerol (n-C16:1) [periplasm] => 2-Acyl-sn-glycero-3-phosphoglycerol (n-C16:1) [cytosol]

13. 2-Acyl-sn-glycero-3-phosphoglycerol (n-C18:0) transporter via facilitated diffusion (periplasm) (2AGPG180tipp)
   2-Acyl-sn-glycero-3-phosphoglycerol (n-C18:0) [periplasm] => 2-Acyl-sn-glycero-3-phosphoglycerol (n-C18:0) [cytosol]

14. 2-Acyl-sn-glycero-3-phosphoglycerol (n-C18:1) transporter via facilitated diffusion (periplasm) (2AGPG181tipp)
   2-Acyl-sn-glycero-3-phosphoglycerol (n-C18:1) [periplasm] => 2-Acyl-sn-glycero-3-phosphoglycerol (n-C18:1) [cytosol]

15. D Glycerate 2 phosphate phosphate antiporter periplasm (2PGt6pp)
   Phosphate [cytosol] + D-Glycerate 2-phosphate [periplasm] => D-Glycerate 2-phosphate [cytosol] + Phosphate [periplasm]

16. H+/Isovalerate symport (periplasm) (3MBt2pp)
   H+ [periplasm] + 3-Methylbutanoic acid [periplasm] => H+ [cytosol] + 3-Methylbutanoic acid [cytosol]

17. 3OXOADPt LPAREN pp RPAREN (3OXOADPt_pp)
   H+ [periplasm] + 3-Oxoadipate [periplasm] <=> H+ [cytosol] + 3-Oxoadipate [cytosol]

18. 3 Phospho D glycerate phosphate antiporter periplasm (3PGt6pp)
   Phosphate [cytosol] + 3-Phospho-D-glycerate [periplasm] => 3-Phospho-D-glycerate [cytosol] + Phosphate [periplasm]

19. 4 hydroxyphenylacetate transport in via proton symport periplasm (4HOXPACt2pp)
   H+ [periplasm] + 4-Hydroxyphenylacetate [periplasm] => H+ [cytosol] + 4-Hydroxyphenylacetate [cytosol]
   Genes: WP_091771708.1

20. 4-hydroxy-L-threonine transport (4HTHRtrpp)
   H+ [periplasm] + 4-Hydroxy-L-threonine [periplasm] <=> 4-Hydroxy-L-threonine [cytosol] + H+ [cytosol]

21. Cisaconitate transport periplasm (ACONCtupp)
   Cis-Aconitate [periplasm] => Cis-Aconitate [cytosol]

22. D-alanyl-D-alanine (DalaDala) transport via ABC system (periplasm) (ALAALAabcpp)
   ATP [cytosol] + H2O [cytosol] + D-Alanyl-D-alanine [periplasm] => ADP [cytosol] + D-Alanyl-D-alanine [cytosol] + H+ [cytosol] + Phosphate [cytosol]

23. Arsenite transporter via sodium antiport (periplasm) (ASO3t4pp)
   Arsenite [cytosol] + Sodium [periplasm] => Sodium [cytosol] + Arsenite [periplasm]
   Genes: WP_091770825.1

24. L-aspartate transport in via proton symport (periplasm) (ASPt2pp)
   L-Aspartate [periplasm] + H+ [periplasm] => L-Aspartate [cytosol] + H+ [cytosol]
   Genes: WP_091764934.1

25. Choline transport via proton symport (periplasm) (CHLt2pp)
   Choline [periplasm] + H+ [periplasm] => Choline [cytosol] + H+ [cytosol]
   Genes: WP_091765463.1

26. CO2 transporter via diffusion (periplasm) (CO2tpp)
   CO2 [periplasm] <=> CO2 [cytosol]
   Genes: none (spontaneous)

27. D-alanine transport in via proton symport (periplasm) (DALAt2pp)
   D-Alanine [periplasm] + H+ [periplasm] => D-Alanine [cytosol] + H+ [cytosol]

28. Deoxy D ribose transport via proton symport periplasm (DRIBtpp)
   H+ [periplasm] + Deoxyribose [periplasm] <=> H+ [cytosol] + Deoxyribose [cytosol]

29. 1-deoxy-d-xyluose transport (DXYLUDtpp)
   H+ [periplasm] + 1-deoxy-D-xylulose [periplasm] => 1-deoxy-D-xylulose [cytosol] + H+ [cytosol]

30. Ethanol reversible transport via diffusion (periplasm) (ETOHtrpp)
   Ethanol [periplasm] <=> Ethanol [cytosol]
   Genes: none (spontaneous)

31. Enterochelin transport2 via ABC system periplasm (FEENTER2tpp)
   ATP [cytosol] + Enterochelin [cytosol] + H2O [cytosol] => ADP [cytosol] + H+ [cytosol] + Phosphate [cytosol] + Enterochelin [periplasm]
   Genes: WP_091765510.1

32. Enterochelin transport (secretion) (FEENTERtpp)
   Enterochelin [cytosol] + H+ [periplasm] => H+ [cytosol] + Enterochelin [periplasm]
   Genes: WP_091765184.1

33. Formamide transport (FOAMtrpp)
   Formamide [cytosol] <=> Formamide [periplasm]

34. Sn-glycerol-3-phosphoserine transport via ABC system (periplasm) (G3PSabcpp)
   ATP [cytosol] + H2O [cytosol] + Glycerophosphoserine [periplasm] => ADP [cytosol] + Glycerophosphoserine [cytosol] + H+ [cytosol] + Phosphate [cytosol]

35. D-galacturonate transport via proton symport, reversible (periplasm) (GALURt2rpp)
   D-Galacturonate [periplasm] + H+ [periplasm] <=> D-Galacturonate [cytosol] + H+ [cytosol]
   Genes: WP_091768662.1

36. D-glucuronate transport via proton symport, reversible (periplasm) (GLCURt2rpp)
   D-Glucuronate [periplasm] + H+ [periplasm] <=> D-Glucuronate [cytosol] + H+ [cytosol]
   Genes: WP_091768662.1

37. L-glutamate transport via proton symport, reversible (periplasm) (GLUt2rpp)
   L-Glutamate [periplasm] + H+ [periplasm] <=> L-Glutamate [cytosol] + H+ [cytosol]
   Genes: WP_091764934.1

38. Glycerol-3-phosphate : phosphate antiporter (periplasm) (GLYC3Pt6pp)
   Phosphate [cytosol] + Glycerol 3-phosphate [periplasm] => Glycerol 3-phosphate [cytosol] + Phosphate [periplasm]

39. Glycerol transport via channel (periplasm) (GLYCtpp)
   Glycerol [cytosol] <=> Glycerol [periplasm]
   Genes: none (spontaneous)

40. H2O transport via diffusion (periplasm) (H2Otpp)
   H2O [periplasm] <=> H2O [cytosol]
   Genes: WP_091768031.1 (can also be spontaneous)

41. Hydrogen transport diffusion (periplasm) (H2tpp)
   H2 [periplasm] <=> H2 [cytosol]
   Genes: none (spontaneous)

42. Hexanoate transport via proton symport, reversible (periplasm) (HEXt2rpp)
   H+ [periplasm] + Hexanoate (n-C6:0) [periplasm] <=> H+ [cytosol] + Hexanoate (n-C6:0) [cytosol]

43. Hypoxanthine transport (periplasm) (HYXNtpp)
   Hypoxanthine [periplasm] <=> Hypoxanthine [cytosol]

44. ICITt kt (ICITt_kt)
   H+ [periplasm] + Isocitrate [periplasm] <=> H+ [cytosol] + Isocitrate [cytosol]

45. L-isoleucine transport via ABC system (periplasm) (ILEabcpp)
   ATP [cytosol] + H2O [cytosol] + L-Isoleucine [periplasm] => ADP [cytosol] + H+ [cytosol] + L-Isoleucine [cytosol] + Phosphate [cytosol]
   Genes: WP_091765327.1 and WP_091765329.1 and WP_091765334.1 and WP_091765337.1 and WP_091765368.1

46. KDO(2)-lipid IV A transport via ABC system (periplasm) (K2L4Aabcpp)
   ATP [cytosol] + H2O [cytosol] + KDO(2)-lipid IV(A) [cytosol] => ADP [cytosol] + H+ [cytosol] + Phosphate [cytosol] + KDO(2)-lipid IV(A) [periplasm]
   Genes: WP_091767757.1 or WP_091768636.1 or WP_091769617.1 or WP_091771951.1

47. L-leucine transport via ABC system (periplasm) (LEUabcpp)
   ATP [cytosol] + H2O [cytosol] + L-Leucine [periplasm] => ADP [cytosol] + H+ [cytosol] + L-Leucine [cytosol] + Phosphate [cytosol]
   Genes: WP_091765327.1 and WP_091765329.1 and WP_091765334.1 and WP_091765337.1 and WP_091765368.1

48. L-lysine transport in via proton symport (periplasm) (LYSt2pp)
   H+ [periplasm] + L-Lysine [periplasm] => H+ [cytosol] + L-Lysine [cytosol]

49. Methanol reversible transport via diffusion (periplasm) (MEOHtrpp)
   Methanol [periplasm] <=> Methanol [cytosol]
   Genes: none (spontaneous)

50. Nitrate transport in via proton symport (periplasm) (NO3t2pp)
   H+ [periplasm] + Nitrate [periplasm] => H+ [cytosol] + Nitrate [cytosol]
   Genes: WP_091765483.1

51. Oxaloacetate transport via proton symport 2 H  periplasm (OAAt2_2pp)
   2 H+ [periplasm] + Oxaloacetate [periplasm] => 2 H+ [cytosol] + Oxaloacetate [cytosol]

52. Phosphatidate transport via ABC system (n-C12:0, periplasm) (PA120abcpp)
   ATP [cytosol] + H2O [cytosol] + 1,2-didodecanoyl-sn-glycerol 3-phosphate [cytosol] => ADP [cytosol] + H+ [cytosol] + Phosphate [cytosol] + 1,2-didodecanoyl-sn-glycerol 3-phosphate [periplasm]
   Genes: WP_091767757.1 or WP_091768636.1 or WP_091769617.1 or WP_091771951.1

53. Phosphatidate transport via ABC system (n-C14:0, periplasm) (PA140abcpp)
   ATP [cytosol] + H2O [cytosol] + 1,2-ditetradecanoyl-sn-glycerol 3-phosphate [cytosol] => ADP [cytosol] + H+ [cytosol] + Phosphate [cytosol] + 1,2-ditetradecanoyl-sn-glycerol 3-phosphate [periplasm]
   Genes: WP_091767757.1 or WP_091768636.1 or WP_091769617.1 or WP_091771951.1

54. Phosphatidate transport via ABC system (n-C14:1, periplasm) (PA141abcpp)
   ATP [cytosol] + H2O [cytosol] + 1,2-ditetradec-7-enoyl-sn-glycerol 3-phosphate [cytosol] => ADP [cytosol] + H+ [cytosol] + Phosphate [cytosol] + 1,2-ditetradec-7-enoyl-sn-glycerol 3-phosphate [periplasm]
   Genes: WP_091767757.1 or WP_091768636.1 or WP_091769617.1 or WP_091771951.1

55. Phosphatidate transport via ABC system (n-C16:0, periplasm) (PA160abcpp)
   ATP [cytosol] + H2O [cytosol] + 1,2-dihexadecanoyl-sn-glycerol 3-phosphate [cytosol] => ADP [cytosol] + H+ [cytosol] + Phosphate [cytosol] + 1,2-dihexadecanoyl-sn-glycerol 3-phosphate [periplasm]
   Genes: WP_091767757.1 or WP_091768636.1 or WP_091769617.1 or WP_091771951.1

56. Phosphatidate transport via ABC system (n-C16:1, periplasm) (PA161abcpp)
   ATP [cytosol] + H2O [cytosol] + 1,2-dihexadec-9-enoyl-sn-glycerol 3-phosphate [cytosol] => ADP [cytosol] + H+ [cytosol] + Phosphate [cytosol] + 1,2-dihexadec-9-enoyl-sn-glycerol 3-phosphate [periplasm]
   Genes: WP_091767757.1 or WP_091768636.1 or WP_091769617.1 or WP_091771951.1

57. Phosphatidate transport via ABC system (n-C18:0, periplasm) (PA180abcpp)
   ATP [cytosol] + H2O [cytosol] + 1,2-dioctadecanoyl-sn-glycerol 3-phosphate [cytosol] => ADP [cytosol] + H+ [cytosol] + Phosphate [cytosol] + 1,2-dioctadecanoyl-sn-glycerol 3-phosphate [periplasm]
   Genes: WP_091767757.1 or WP_091768636.1 or WP_091769617.1 or WP_091771951.1

58. Phosphatidate transport via ABC system (n-C18:1, periplasm) (PA181abcpp)
   ATP [cytosol] + H2O [cytosol] + 1,2-dioctadec-11-enoyl-sn-glycerol 3-phosphate [cytosol] => ADP [cytosol] + H+ [cytosol] + Phosphate [cytosol] + 1,2-dioctadec-11-enoyl-sn-glycerol 3-phosphate [periplasm]
   Genes: WP_091767757.1 or WP_091768636.1 or WP_091769617.1 or WP_091771951.1

59. Phenylacetic acid transport via sodium symport MSF (PACt3)
   Sodium [periplasm] + Phenylacetic acid [periplasm] <=> Sodium [cytosol] + Phenylacetic acid [cytosol]

60. Phosphatidylethanolamine transport via ABC system (n-C12:0, periplasm) (PE120abcpp)
   ATP [cytosol] + H2O [cytosol] + Phosphatidylethanolamine (didodecanoyl, n-C12:0) [cytosol] => ADP [cytosol] + H+ [cytosol] + Phosphate [cytosol] + Phosphatidylethanolamine (didodecanoyl, n-C12:0) [periplasm]
   Genes: WP_091767757.1 or WP_091768636.1 or WP_091769617.1 or WP_091771951.1

61. Phosphatidylethanolamine transport via ABC system (n-C14:0, periplasm) (PE140abcpp)
   ATP [cytosol] + H2O [cytosol] + Phosphatidylethanolamine (ditetradecanoyl, n-C14:0) [cytosol] => ADP [cytosol] + H+ [cytosol] + Phosphate [cytosol] + Phosphatidylethanolamine (ditetradecanoyl, n-C14:0) [periplasm]
   Genes: WP_091767757.1 or WP_091768636.1 or WP_091769617.1 or WP_091771951.1

62. Phosphatidylethanolamine transport via ABC system (n-C14:1, periplasm) (PE141abcpp)
   ATP [cytosol] + H2O [cytosol] + Phosphatidylethanolamine (ditetradec-7-enoyl, n-C14:1) [cytosol] => ADP [cytosol] + H+ [cytosol] + Phosphate [cytosol] + Phosphatidylethanolamine (ditetradec-7-enoyl, n-C14:1) [periplasm]
   Genes: WP_091767757.1 or WP_091768636.1 or WP_091769617.1 or WP_091771951.1

63. Phosphatidylethanolamine transport via ABC system (n-C16:0, periplasm) (PE160abcpp)
   ATP [cytosol] + H2O [cytosol] + Phosphatidylethanolamine (dihexadecanoyl, n-C16:0) [cytosol] => ADP [cytosol] + H+ [cytosol] + Phosphate [cytosol] + Phosphatidylethanolamine (dihexadecanoyl, n-C16:0) [periplasm]
   Genes: WP_091767757.1 or WP_091768636.1 or WP_091769617.1 or WP_091771951.1

64. Phosphatidylethanolamine transport via ABC system (n-C16:1, periplasm) (PE161abcpp)
   ATP [cytosol] + H2O [cytosol] + Phosphatidylethanolamine (dihexadec-9enoyl, n-C16:1) [cytosol] => ADP [cytosol] + H+ [cytosol] + Phosphate [cytosol] + Phosphatidylethanolamine (dihexadec-9enoyl, n-C16:1) [periplasm]
   Genes: WP_091767757.1 or WP_091768636.1 or WP_091769617.1 or WP_091771951.1

65. Phosphatidylethanolamine transport via ABC system (n-C18:0, periplasm) (PE180abcpp)
   ATP [cytosol] + H2O [cytosol] + Phosphatidylethanolamine (dioctadecanoyl, n-C18:0) [cytosol] => ADP [cytosol] + H+ [cytosol] + Phosphate [cytosol] + Phosphatidylethanolamine (dioctadecanoyl, n-C18:0) [periplasm]
   Genes: WP_091767757.1 or WP_091768636.1 or WP_091769617.1 or WP_091771951.1

66. Phosphatidylethanolamine transport via ABC system (n-C18:1, periplasm) (PE181abcpp)
   ATP [cytosol] + H2O [cytosol] + Phosphatidylethanolamine (dioctadec-11-enoyl, n-C18:1) [cytosol] => ADP [cytosol] + H+ [cytosol] + Phosphate [cytosol] + Phosphatidylethanolamine (dioctadec-11-enoyl, n-C18:1) [periplasm]
   Genes: WP_091767757.1 or WP_091768636.1 or WP_091769617.1 or WP_091771951.1

67. Phosphatidylglycerol transport via ABC system (n-C12:0, periplasm) (PG120abcpp)
   ATP [cytosol] + H2O [cytosol] + Phosphatidylglycerol (didodecanoyl, n-C12:0) [cytosol] => ADP [cytosol] + H+ [cytosol] + Phosphate [cytosol] + Phosphatidylglycerol (didodecanoyl, n-C12:0) [periplasm]
   Genes: WP_091767757.1 or WP_091768636.1 or WP_091769617.1 or WP_091771951.1

68. Phosphatidylglycerol transport via ABC system (n-C14:0, periplasm) (PG140abcpp)
   ATP [cytosol] + H2O [cytosol] + Phosphatidylglycerol (ditetradecanoyl, n-C14:0) [cytosol] => ADP [cytosol] + H+ [cytosol] + Phosphate [cytosol] + Phosphatidylglycerol (ditetradecanoyl, n-C14:0) [periplasm]
   Genes: WP_091767757.1 or WP_091768636.1 or WP_091769617.1 or WP_091771951.1

69. Phosphatidylglycerol transport via ABC system (n-C14:1, periplasm) (PG141abcpp)
   ATP [cytosol] + H2O [cytosol] + Phosphatidylglycerol (ditetradec-7-enoyl, n-C14:1) [cytosol] => ADP [cytosol] + H+ [cytosol] + Phosphate [cytosol] + Phosphatidylglycerol (ditetradec-7-enoyl, n-C14:1) [periplasm]
   Genes: WP_091767757.1 or WP_091768636.1 or WP_091769617.1 or WP_091771951.1

70. Phosphatidylglycerol transport via ABC system (n-C16:0, periplasm) (PG160abcpp)
   ATP [cytosol] + H2O [cytosol] + Phosphatidylglycerol (dihexadecanoyl, n-C16:0) [cytosol] => ADP [cytosol] + H+ [cytosol] + Phosphate [cytosol] + Phosphatidylglycerol (dihexadecanoyl, n-C16:0) [periplasm]
   Genes: WP_091767757.1 or WP_091768636.1 or WP_091769617.1 or WP_091771951.1

71. Phosphatidylglycerol transport via ABC system (n-C16:1, periplasm) (PG161abcpp)
   ATP [cytosol] + H2O [cytosol] + Phosphatidylglycerol (dihexadec-9-enoyl, n-C16:1) [cytosol] => ADP [cytosol] + H+ [cytosol] + Phosphate [cytosol] + Phosphatidylglycerol (dihexadec-9-enoyl, n-C16:1) [periplasm]
   Genes: WP_091767757.1 or WP_091768636.1 or WP_091769617.1 or WP_091771951.1

72. Phosphatidylglycerol transport via ABC system (n-C18:0, periplasm) (PG180abcpp)
   ATP [cytosol] + H2O [cytosol] + Phosphatidylglycerol (dioctadecanoyl, n-C18:0) [cytosol] => ADP [cytosol] + H+ [cytosol] + Phosphate [cytosol] + Phosphatidylglycerol (dioctadecanoyl, n-C18:0) [periplasm]
   Genes: WP_091767757.1 or WP_091768636.1 or WP_091769617.1 or WP_091771951.1

73. Phosphatidylglycerol transport via ABC system (n-C18:1, periplasm) (PG181abcpp)
   ATP [cytosol] + H2O [cytosol] + Phosphatidylglycerol (dioctadec-11-enoyl, n-C18:1) [cytosol] => ADP [cytosol] + H+ [cytosol] + Phosphate [cytosol] + Phosphatidylglycerol (dioctadec-11-enoyl, n-C18:1) [periplasm]
   Genes: WP_091767757.1 or WP_091768636.1 or WP_091769617.1 or WP_091771951.1

74. Phosphatidylglycerophosphate transport via ABC system (n-C12:0, periplasm) (PGP120abcpp)
   ATP [cytosol] + H2O [cytosol] + Phosphatidylglycerophosphate (didodecanoyl, n-C12:0) [cytosol] => ADP [cytosol] + H+ [cytosol] + Phosphate [cytosol] + Phosphatidylglycerophosphate (didodecanoyl, n-C12:0) [periplasm]
   Genes: WP_091767757.1 or WP_091768636.1 or WP_091769617.1 or WP_091771951.1

75. Phosphatidylglycerophosphate transport via ABC system (n-C16:0, periplasm) (PGP160abcpp)
   ATP [cytosol] + H2O [cytosol] + Phosphatidylglycerophosphate (dihexadecanoyl, n-C16:0) [cytosol] => ADP [cytosol] + H+ [cytosol] + Phosphate [cytosol] + Phosphatidylglycerophosphate (dihexadecanoyl, n-C16:0) [periplasm]
   Genes: WP_091767757.1 or WP_091768636.1 or WP_091769617.1 or WP_091771951.1

76. Phosphatidylglycerophosphate transport via ABC system (n-C16:1, periplasm) (PGP161abcpp)
   ATP [cytosol] + H2O [cytosol] + Phosphatidylglycerophosphate (dihexadec-9-enoyl, n-C16:1) [cytosol] => ADP [cytosol] + H+ [cytosol] + Phosphate [cytosol] + Phosphatidylglycerophosphate (dihexadec-9-enoyl, n-C16:1) [periplasm]
   Genes: WP_091767757.1 or WP_091768636.1 or WP_091769617.1 or WP_091771951.1

77. Phosphatidylglycerophosphate transport via ABC system (n-C18:0, periplasm) (PGP180abcpp)
   ATP [cytosol] + H2O [cytosol] + Phosphatidylglycerophosphate (dioctadecanoyl, n-C18:0) [cytosol] => ADP [cytosol] + H+ [cytosol] + Phosphate [cytosol] + Phosphatidylglycerophosphate (dioctadecanoyl, n-C18:0) [periplasm]
   Genes: WP_091767757.1 or WP_091768636.1 or WP_091769617.1 or WP_091771951.1

78. Phosphatidylglycerophosphate transport via ABC system (n-C18:1, periplasm) (PGP181abcpp)
   ATP [cytosol] + H2O [cytosol] + Phosphatidylglycerophosphate (dioctadec-11-enoyl, n-C18:1) [cytosol] => ADP [cytosol] + H+ [cytosol] + Phosphate [cytosol] + Phosphatidylglycerophosphate (dioctadec-11-enoyl, n-C18:1) [periplasm]
   Genes: WP_091767757.1 or WP_091768636.1 or WP_091769617.1 or WP_091771951.1

79. Inorganic diphosphatase (one proton translocation) (periplasm) (PPA_1pp), EC 3.6.1.1
   H2O [cytosol] + Diphosphate [cytosol] => 2 Phosphate [cytosol] + H+ [periplasm]
   Genes: WP_091767343.1

80. Na+/Propionate symporter (periplasm) (PPAt4pp)
   Sodium [periplasm] + Propionate (n-C3:0) [periplasm] => Sodium [cytosol] + Propionate (n-C3:0) [cytosol]
   Genes: WP_091770446.1

81. 3-phenylpropionate transport via proton symport, reversible (periplasm) (PPPNt2rpp)
   H+ [periplasm] + Phenylpropanoate [periplasm] <=> H+ [cytosol] + Phenylpropanoate [cytosol]
   Genes: WP_091769709.1

82. Na+/Proline-L symporter (periplasm) (PROt4pp)
   Sodium [periplasm] + L-Proline [periplasm] => Sodium [cytosol] + L-Proline [cytosol]
   Genes: WP_091770446.1

83. Salmochelin S4 transport via ABC system periplasm (SALCHS4abcpp)
   ATP [cytosol] + H2O [cytosol] + Salmochelin-S4 [cytosol] => ADP [cytosol] + H+ [cytosol] + Phosphate [cytosol] + Salmochelin-S4 [periplasm]
   Genes: WP_091765510.1

84. L-serine reversible transport via proton symport (periplasm) (SERt2rpp)
   H+ [periplasm] + L-Serine [periplasm] <=> H+ [cytosol] + L-Serine [cytosol]

85. UHBZ1t LPAREN pp RPAREN (UHBZ1t_pp)
   H+ [periplasm] + 4-Hydroxybenzoate [periplasm] <=> 4-Hydroxybenzoate [cytosol] + H+ [cytosol]

86. L-valine transport via ABC system (periplasm) (VALabcpp)
   ATP [cytosol] + H2O [cytosol] + L-Valine [periplasm] => ADP [cytosol] + H+ [cytosol] + Phosphate [cytosol] + L-Valine [cytosol]
   Genes: WP_091765327.1 and WP_091765329.1 and WP_091765334.1 and WP_091765337.1 and WP_091765368.1

87. Arsenate reversible transport via symport (periplasm) (ASO4rt2rpp)
   H+ [periplasm] + Arsenate [periplasm] <=> Arsenate [cytosol] + H+ [cytosol]

88. Arsenate transporter via sodium antiport (periplasm) (ASO4t4pp)
   Arsenate [cytosol] + Sodium [periplasm] => Sodium [cytosol] + Arsenate [periplasm]
   Genes: WP_091770825.1

89. L-cysteine uptake via ABC system (periplasm) (CYSabcpp), EC 3.6.3.21
   ATP [cytosol] + H2O [cytosol] + L-Cysteine [periplasm] => ADP [cytosol] + L-Cysteine [cytosol] + H+ [cytosol] + Phosphate [cytosol]

90. L-cysteine export via facilitated transport (CYStpp)
   L-Cysteine [cytosol] => L-Cysteine [periplasm]
   Genes: WP_091769818.1 or WP_091770107.1

91. D-arabinose transport via proton symport (periplasm) (DARBt2rpp)
   H+ [periplasm] + D Arabinose [periplasm] => H+ [cytosol] + D Arabinose [cytosol]

92. D-arabinose transport via proton antiport (periplasm) (DARBt3ipp)
   H+ [periplasm] + D Arabinose [cytosol] => H+ [cytosol] + D Arabinose [periplasm]

93. Indole transport via proton symport, irreversible (periplasm) (INDOLEt2pp)
   H+ [cytosol] + Indole [cytosol] => H+ [periplasm] + Indole [periplasm]
   Genes: WP_091765715.1 or WP_091770510.1 or (WP_091765715.1 and WP_091765718.1) or (WP_091765715.1 and WP_091765718.1 and WP_091767746.1)

94. Indole transport via proton symport, reversible (periplasm) (INDOLEt2rpp)
   H+ [periplasm] + Indole [periplasm] <=> H+ [cytosol] + Indole [cytosol]

Genes: WP_091771708.1, WP_091770825.1, WP_091764934.1, WP_091765463.1, WP_091769818.1, WP_091770107.1, WP_091765510.1, WP_091765184.1, WP_091768662.1, WP_091768031.1, WP_091765327.1, WP_091765329.1, WP_091765334.1, WP_091765337.1, WP_091765368.1, WP_091765715.1, WP_091770510.1, WP_091765718.1, WP_091767746.1, WP_091767757.1, WP_091768636.1, WP_091769617.1, WP_091771951.1, WP_091765483.1, WP_091767343.1, WP_091770446.1, WP_091769709.1